Reactions with no subsystem in Lelliottia amnigena (part 2 of 5)
Subsystem of Lelliottia_amnigena_S31_bc31_testmultiplegenomes (TheMEMOLab/SalmonMicrobialGenomeAtlas_SMGA), a genome-scale metabolic model of Lelliottia amnigena. It holds 377 reactions and 547 genes.

86. palmitate acyl carrier protein ligase (R_rxn08016), EC 6.2.1.20
   ATP + Hexadecanoate (n-C16:0) + ACP => 2 H+ + Diphosphate + AMP + Palmitoyl-ACP (n-C16:0ACP)  (cytosol)
   Genes: (Lelliottia_amnigena_S31_bc31__testmultiplegenomes.RAST.CDS.3625 or Lelliottia_amnigena_S31_bc31__testmultiplegenomes.RAST.CDS.3624) or (Lelliottia_amnigena_S31_bc31__testmultiplegenomes.RAST.CDS.3624 or Lelliottia_amnigena_S31_bc31__testmultiplegenomes.RAST.CDS.3625)

87. 3 Oxooctodecanoyl ACP malonyl acyl carrier protein C acyltransferase decarboxylating (R_rxn05460), EC 2.3.1.0
   Palmitoyl-ACP (n-C16:0ACP) + Malonyl-[acyl-carrier protein] => CO2 + ACP + 3ooctdecACP  (cytosol)
   Genes: Lelliottia_amnigena_S31_bc31__testmultiplegenomes.RAST.CDS.6929 or Lelliottia_amnigena_S31_bc31__testmultiplegenomes.RAST.CDS.6930

88. 3 Hydroxyoctodecanoyl ACP NADP plus oxidoreductase (R_rxn05461), EC 1.1.1.0
   H+ + NADPH + 3ooctdecACP <=> NADP+ + 3hoctdecACP  (cytosol)
   Genes: Lelliottia_amnigena_S31_bc31__testmultiplegenomes.RAST.CDS.4346

89. trans Octodec 2 enoyl ACP hydro lyase (R_rxn05462), EC 4.2.1.0
   3hoctdecACP <=> H2O + Trans-octadec-2-enoyl-[acyl-carrier protein]  (cytosol)
   Genes: Lelliottia_amnigena_S31_bc31__testmultiplegenomes.RAST.CDS.831

90. 3 hydroxyacyl acyl carrier protein dehydratase n C18 0 (R_rxn07979), EC 4.2.1.61
   (R)-3-Hydroxyoctadecanoyl-[acyl-carrier protein] <=> H2O + Trans-octadec-2-enoyl-[acyl-carrier protein]  (cytosol)
   Genes: Lelliottia_amnigena_S31_bc31__testmultiplegenomes.RAST.CDS.831

91. enoyl acyl carrier protein reductase NADH n C18 0 (R_rxn08396), EC 1.3.1.9
   H+ + NADH + Trans-octadec-2-enoyl-[acyl-carrier protein] <=> NAD+ + Octadecanoyl-ACP (n-C18:0ACP)  (cytosol)
   Genes: Lelliottia_amnigena_S31_bc31__testmultiplegenomes.RAST.CDS.4569 or Lelliottia_amnigena_S31_bc31__testmultiplegenomes.RAST.CDS.4570

92. glycerol 3 phosphate acyltransferase C18 0 (R_rxn08551), EC 2.3.1.15
   H+ + Glycerol 3-phosphate + Octadecanoyl-ACP (n-C18:0ACP) => ACP + 1-octadecanoyl-sn-glycerol 3-phosphate  (cytosol)
   Genes: Lelliottia_amnigena_S31_bc31__testmultiplegenomes.RAST.CDS.1696 or Lelliottia_amnigena_S31_bc31__testmultiplegenomes.RAST.CDS.1697

93. Lysophospholipase L1 2 acylglycerophosphotidate n C18 0 periplasm (R_rxn08801), EC 3.1.1.5
   H2O + 1-octadecanoyl-sn-glycerol 3-phosphate <=> H+ + Glycerol 3-phosphate + Octadecanoate (n-C18:0)  (cytosol)
   Genes: Lelliottia_amnigena_S31_bc31__testmultiplegenomes.RAST.CDS.2513 or Lelliottia_amnigena_S31_bc31__testmultiplegenomes.RAST.CDS.2512

94. glycerol 3 phosphate acyltransferase C12 0 (R_rxn08546), EC 2.3.1.15
   Glycerol 3-phosphate + Dodecanoyl-ACP (n-C12:0ACP) => ACP + 1-dodecanoyl-sn-glycerol 3-phosphate  (cytosol)
   Genes: Lelliottia_amnigena_S31_bc31__testmultiplegenomes.RAST.CDS.1697 or Lelliottia_amnigena_S31_bc31__testmultiplegenomes.RAST.CDS.1696

95. Lysophospholipase L1 2 acylglycerophosphotidate n C12 0 periplasm (R_rxn08796), EC 3.1.1.5
   H2O + 1-dodecanoyl-sn-glycerol 3-phosphate <=> H+ + Glycerol 3-phosphate + Dodecanoate (n-C12:0)  (cytosol)
   Genes: Lelliottia_amnigena_S31_bc31__testmultiplegenomes.RAST.CDS.2512 or Lelliottia_amnigena_S31_bc31__testmultiplegenomes.RAST.CDS.2513

96. laurate acyl carrier protein ligase (R_rxn08020), EC 6.2.1.20
   ATP + ACP + Dodecanoate (n-C12:0) => H+ + Diphosphate + AMP + Dodecanoyl-ACP (n-C12:0ACP)  (cytosol)
   Genes: (Lelliottia_amnigena_S31_bc31__testmultiplegenomes.RAST.CDS.3625 or Lelliottia_amnigena_S31_bc31__testmultiplegenomes.RAST.CDS.3624) or (Lelliottia_amnigena_S31_bc31__testmultiplegenomes.RAST.CDS.3625 or Lelliottia_amnigena_S31_bc31__testmultiplegenomes.RAST.CDS.3624)

97. Lysophospholipase L1 2 acylglycerophosphoethanolamine n C12 0 periplasm (R_rxn08803), EC 3.1.1.5
   H2O + 1-Acyl-sn-glycero-3-phosphoethanolamine (n-C12:0) <=> H+ + Sn-Glycero-3-phosphoethanolamine + Dodecanoate (n-C12:0)  (cytosol)
   Genes: Lelliottia_amnigena_S31_bc31__testmultiplegenomes.RAST.CDS.2512 or Lelliottia_amnigena_S31_bc31__testmultiplegenomes.RAST.CDS.2513

98. Lysophospholipase L1 2 acylglycerophosphoglycerol n C12 0 periplasm (R_rxn08810), EC 3.1.1.5
   H2O + 1-Acyl-sn-glycero-3-phosphoglycerol (n-C12:0) <=> H+ + Dodecanoate (n-C12:0) + Glycerophosphoglycerol  (cytosol)
   Genes: Lelliottia_amnigena_S31_bc31__testmultiplegenomes.RAST.CDS.2512 or Lelliottia_amnigena_S31_bc31__testmultiplegenomes.RAST.CDS.2513

99. Lysophospholipase L2 2 acylglycerophosphotidate n C12 0 (R_rxn08817), EC 3.1.1.5
   H2O + 2-dodecanoyl-sn-glycerol 3-phosphate <=> 2 H+ + Glycerol 3-phosphate + Dodecanoate (n-C12:0)  (cytosol)
   Genes: Lelliottia_amnigena_S31_bc31__testmultiplegenomes.RAST.CDS.2513 or Lelliottia_amnigena_S31_bc31__testmultiplegenomes.RAST.CDS.2512

100. Lysophospholipase L2 2 acylglycerophosphoethanolamine n C12 0 (R_rxn08838), EC 3.1.1.5
   H2O + 2-Acyl-sn-glycero-3-phosphoethanolamine (n-C12:0) <=> H+ + Sn-Glycero-3-phosphoethanolamine + Dodecanoate (n-C12:0)  (cytosol)
   Genes: Lelliottia_amnigena_S31_bc31__testmultiplegenomes.RAST.CDS.2513 or Lelliottia_amnigena_S31_bc31__testmultiplegenomes.RAST.CDS.2512

101. Lysophospholipase L2 2 acylglycerophosphoglycerol n C12 0 (R_rxn08845), EC 3.1.1.5
   H2O + 2-Acyl-sn-glycero-3-phosphoglycerol (n-C12:0) <=> H+ + Dodecanoate (n-C12:0) + Glycerophosphoglycerol  (cytosol)
   Genes: Lelliottia_amnigena_S31_bc31__testmultiplegenomes.RAST.CDS.2513 or Lelliottia_amnigena_S31_bc31__testmultiplegenomes.RAST.CDS.2512

102. Glycerophosphodiester phosphodiesterase (R_rxn08669), EC 3.1.4.46
   H2O + Glycerophosphoglycerol => H+ + Glycerol 3-phosphate + Glycerol  (cytosol)
   Genes: Lelliottia_amnigena_S31_bc31__testmultiplegenomes.RAST.CDS.2716

103. glycerol 3 phosphate acyltransferase C14 0 (R_rxn08547), EC 2.3.1.15
   Glycerol 3-phosphate + Myristoyl-ACP (n-C14:0ACP) => ACP + 1-tetradecanoyl-sn-glycerol 3-phosphate  (cytosol)
   Genes: Lelliottia_amnigena_S31_bc31__testmultiplegenomes.RAST.CDS.1696 or Lelliottia_amnigena_S31_bc31__testmultiplegenomes.RAST.CDS.1697

104. 1 tetradecanoyl sn glycerol 3 phosphate O acyltransferase n C14 0 (R_rxn08084), EC 2.3.1.51
   H+ + Myristoyl-ACP (n-C14:0ACP) + 1-tetradecanoyl-sn-glycerol 3-phosphate => ACP + 1,2-ditetradecanoyl-sn-glycerol 3-phosphate  (cytosol)
   Genes: Lelliottia_amnigena_S31_bc31__testmultiplegenomes.RAST.CDS.3324

105. acyl acyl carrier protein synthetase n C16 1 (R_rxn08017), EC 6.2.1.20
   ATP + ACP + Hexadecenoate (n-C16:1) => 2 H+ + Diphosphate + AMP + Cis-hexadec-9-enoyl-[acyl-carrier protein] (n-C16:1)  (cytosol)
   Genes: (Lelliottia_amnigena_S31_bc31__testmultiplegenomes.RAST.CDS.3624 or Lelliottia_amnigena_S31_bc31__testmultiplegenomes.RAST.CDS.3625) or (Lelliottia_amnigena_S31_bc31__testmultiplegenomes.RAST.CDS.3624 or Lelliottia_amnigena_S31_bc31__testmultiplegenomes.RAST.CDS.3625)

106. glycerol 3 phosphate acyltransferase C16 1 (R_rxn08550), EC 2.3.1.15
   2 H+ + Glycerol 3-phosphate + Cis-hexadec-9-enoyl-[acyl-carrier protein] (n-C16:1) => ACP + 1-hexadec-9-enoyl-sn-glycerol 3-phosphate  (cytosol)
   Genes: Lelliottia_amnigena_S31_bc31__testmultiplegenomes.RAST.CDS.1697 or Lelliottia_amnigena_S31_bc31__testmultiplegenomes.RAST.CDS.1696

107. Lysophospholipase L1 2 acylglycerophosphotidate n C16 1 periplasm (R_rxn08800), EC 3.1.1.5
   H2O + 1-hexadec-9-enoyl-sn-glycerol 3-phosphate <=> 2 H+ + Glycerol 3-phosphate + Hexadecenoate (n-C16:1)  (cytosol)
   Genes: Lelliottia_amnigena_S31_bc31__testmultiplegenomes.RAST.CDS.2512 or Lelliottia_amnigena_S31_bc31__testmultiplegenomes.RAST.CDS.2513

108. glycerol 3 phosphate acyltransferase C14 1 (R_rxn08548), EC 2.3.1.15
   2 H+ + Glycerol 3-phosphate + Cis-tetradec-7-enoyl-[acyl-carrier protein] (n-C14:1) => ACP + 1-tetradec-7-enoyl-sn-glycerol 3-phosphate  (cytosol)
   Genes: Lelliottia_amnigena_S31_bc31__testmultiplegenomes.RAST.CDS.1696 or Lelliottia_amnigena_S31_bc31__testmultiplegenomes.RAST.CDS.1697

109. Lysophospholipase L1 2 acylglycerophosphotidate n C14 1 periplasm (R_rxn08798), EC 3.1.1.5
   H2O + 1-tetradec-7-enoyl-sn-glycerol 3-phosphate => 2 H+ + Glycerol 3-phosphate + Tetradecenoate (n-C14:1)  (cytosol)
   Genes: Lelliottia_amnigena_S31_bc31__testmultiplegenomes.RAST.CDS.2512 or Lelliottia_amnigena_S31_bc31__testmultiplegenomes.RAST.CDS.2513

110. glycerol 3 phosphate acyltransferase C16 0 (R_rxn08549), EC 2.3.1.15
   2 H+ + Glycerol 3-phosphate + Palmitoyl-ACP (n-C16:0ACP) => ACP + 1-hexadecanoyl-sn-glycerol 3-phosphate  (cytosol)
   Genes: Lelliottia_amnigena_S31_bc31__testmultiplegenomes.RAST.CDS.1697 or Lelliottia_amnigena_S31_bc31__testmultiplegenomes.RAST.CDS.1696

111. Lysophospholipase L1 2 acylglycerophosphotidate n C16 0 periplasm (R_rxn08799), EC 3.1.1.5
   H2O + 1-hexadecanoyl-sn-glycerol 3-phosphate <=> 2 H+ + Glycerol 3-phosphate + Hexadecanoate (n-C16:0)  (cytosol)
   Genes: Lelliottia_amnigena_S31_bc31__testmultiplegenomes.RAST.CDS.2513 or Lelliottia_amnigena_S31_bc31__testmultiplegenomes.RAST.CDS.2512

112. glycerol 3 phosphate acyltransferase C18 1 (R_rxn08552), EC 2.3.1.15
   2 H+ + Glycerol 3-phosphate + Cis-octadec-11-enoyl-[acyl-carrier protein] (n-C18:1) => ACP + 1-octadec-11-enoyl-sn-glycerol 3-phosphate  (cytosol)
   Genes: Lelliottia_amnigena_S31_bc31__testmultiplegenomes.RAST.CDS.1696 or Lelliottia_amnigena_S31_bc31__testmultiplegenomes.RAST.CDS.1697

113. 1 octadec 7 enoyl sn glycerol 3 phosphate O acyltransferase n C18 1 (R_rxn08089), EC 2.3.1.51
   H+ + 1-octadec-11-enoyl-sn-glycerol 3-phosphate + Cis-octadec-11-enoyl-[acyl-carrier protein] (n-C18:1) => ACP + 1,2-dioctadec-11-enoyl-sn-glycerol 3-phosphate  (cytosol)
   Genes: Lelliottia_amnigena_S31_bc31__testmultiplegenomes.RAST.CDS.3324

114. RXN 5741c (R_rxn08022), EC 6.2.1.20, 6.2.1.47
   ATP + ACP + Octanoate (n-C8:0) => H+ + Diphosphate + AMP + Octanoyl-ACP (n-C8:0ACP)  (cytosol)
   Genes: (Lelliottia_amnigena_S31_bc31__testmultiplegenomes.RAST.CDS.3624 or Lelliottia_amnigena_S31_bc31__testmultiplegenomes.RAST.CDS.3625) or (Lelliottia_amnigena_S31_bc31__testmultiplegenomes.RAST.CDS.3624 or Lelliottia_amnigena_S31_bc31__testmultiplegenomes.RAST.CDS.3625)

115. diacylglycerol kinase n C18 1 (R_rxn08300), EC 2.7.1.107
   ATP + 1,2-Diacyl-sn-glycerol (dioctadec-11-enoyl, n-C18:1) <=> ADP + 1,2-dioctadec-11-enoyl-sn-glycerol 3-phosphate  (cytosol)
   Genes: Lelliottia_amnigena_S31_bc31__testmultiplegenomes.RAST.CDS.1695

116. CDP diacylglycerol synthetase n C18 1 (R_rxn08312), EC 2.7.7.41
   CTP + 1,2-dioctadec-11-enoyl-sn-glycerol 3-phosphate => H+ + Diphosphate + CDP-1,2-dioctadec-11-enoylglycerol  (cytosol)
   Genes: Lelliottia_amnigena_S31_bc31__testmultiplegenomes.RAST.CDS.841

117. CDP Diacylglycerol pyrophostatase n C18 1 (R_rxn08205), EC 3.6.1.26
   H2O + CDP-1,2-dioctadec-11-enoylglycerol => H+ + CMP + 1,2-dioctadec-11-enoyl-sn-glycerol 3-phosphate  (cytosol)
   Genes: Lelliottia_amnigena_S31_bc31__testmultiplegenomes.RAST.CDS.2368

118. Phosphatidylglycerol synthase n C18 1 (R_rxn09114), EC 2.7.8.5
   Glycerol 3-phosphate + CDP-1,2-dioctadec-11-enoylglycerol <=> CMP + Phosphatidylglycerophosphate (dioctadec-11-enoyl, n-C18:1)  (cytosol)
   Genes: Lelliottia_amnigena_S31_bc31__testmultiplegenomes.RAST.CDS.7670

119. phosphatidylglycerol phosphate phosphatase periplasm n C18 1 (R_rxn09107), EC 3.1.3.27
   H2O + Phosphatidylglycerophosphate (dioctadec-11-enoyl, n-C18:1) => H+ + Phosphate + Phosphatidylglycerol (dioctadec-11-enoyl, n-C18:1)  (cytosol)
   Genes: Lelliottia_amnigena_S31_bc31__testmultiplegenomes.RAST.CDS.4539

120. Phosphatidylserine syntase n C18 1 (R_rxn09211), EC 2.7.8.8
   L-Serine + CDP-1,2-dioctadec-11-enoylglycerol => 2 H+ + CMP + Phosphatidylserine (dioctadec-11-enoyl, n-C18:1)  (cytosol)
   Genes: Lelliottia_amnigena_S31_bc31__testmultiplegenomes.RAST.CDS.6628

121. Phosphatidylserine decarboxylase n C18 1 (R_rxn09203), EC 4.1.1.65
   2 H+ + Phosphatidylserine (dioctadec-11-enoyl, n-C18:1) => CO2 + Phosphatidylethanolamine (dioctadec-11-enoyl, n-C18:1)  (cytosol)
   Genes: Lelliottia_amnigena_S31_bc31__testmultiplegenomes.RAST.CDS.1531

122. Lysophospholipase L1 2 acylglycerophosphotidate n C18 1 periplasm (R_rxn08802), EC 3.1.1.5
   H2O + 1-octadec-11-enoyl-sn-glycerol 3-phosphate <=> 2 H+ + Glycerol 3-phosphate + Octadecenoate (n-C18:1)  (cytosol)
   Genes: Lelliottia_amnigena_S31_bc31__testmultiplegenomes.RAST.CDS.2512 or Lelliottia_amnigena_S31_bc31__testmultiplegenomes.RAST.CDS.2513

123. glycerol 3 phosphate dehydrogenase menaquinone 8 (R_rxn08557), EC 1.1.99.5
   Glycerol 3-phosphate + Menaquinone 8 => Dihydroxyacetone phosphate + Menaquinol 8  (cytosol)
   Genes: (Lelliottia_amnigena_S31_bc31__testmultiplegenomes.RAST.CDS.2751 or Lelliottia_amnigena_S31_bc31__testmultiplegenomes.RAST.CDS.2750) or ((Lelliottia_amnigena_S31_bc31__testmultiplegenomes.RAST.CDS.7040 or Lelliottia_amnigena_S31_bc31__testmultiplegenomes.RAST.CDS.7041) and (Lelliottia_amnigena_S31_bc31__testmultiplegenomes.RAST.CDS.7043 or Lelliottia_amnigena_S31_bc31__testmultiplegenomes.RAST.CDS.7042))

124. Glycerone phosphate phosphohydrolase (R_rxn00743), EC 3.1.3.1, 3.1.3.2
   H2O + Dihydroxyacetone phosphate => Phosphate + Dihydroxyacetone  (cytosol)
   Genes: Lelliottia_amnigena_S31_bc31__testmultiplegenomes.RAST.CDS.671

125. Dimethyl sulfoxide reductase Menaquinol 8 (R_rxn08354)
   Menaquinol 8 + Dimethyl sulfoxide <=> H2O + Menaquinone 8 + Dimethyl sulfide  (cytosol)
   Genes: (Lelliottia_amnigena_S31_bc31__testmultiplegenomes.RAST.CDS.5823 or Lelliottia_amnigena_S31_bc31__testmultiplegenomes.RAST.CDS.5825 or Lelliottia_amnigena_S31_bc31__testmultiplegenomes.RAST.CDS.5826 or Lelliottia_amnigena_S31_bc31__testmultiplegenomes.RAST.CDS.5822 or Lelliottia_amnigena_S31_bc31__testmultiplegenomes.RAST.CDS.5824) or Lelliottia_amnigena_S31_bc31__testmultiplegenomes.RAST.CDS.5818 or (Lelliottia_amnigena_S31_bc31__testmultiplegenomes.RAST.CDS.5820 or Lelliottia_amnigena_S31_bc31__testmultiplegenomes.RAST.CDS.5821)

126. Dimethyl sulfoxide reductase Demethylmenaquinol 8 (R_rxn08356)
   2-Demethylmenaquinol 8 + Dimethyl sulfoxide <=> H2O + Dimethyl sulfide + 2-Demethylmenaquinone 8  (cytosol)
   Genes: (Lelliottia_amnigena_S31_bc31__testmultiplegenomes.RAST.CDS.5822 or Lelliottia_amnigena_S31_bc31__testmultiplegenomes.RAST.CDS.5824 or Lelliottia_amnigena_S31_bc31__testmultiplegenomes.RAST.CDS.5823 or Lelliottia_amnigena_S31_bc31__testmultiplegenomes.RAST.CDS.5825 or Lelliottia_amnigena_S31_bc31__testmultiplegenomes.RAST.CDS.5826) or Lelliottia_amnigena_S31_bc31__testmultiplegenomes.RAST.CDS.5818 or (Lelliottia_amnigena_S31_bc31__testmultiplegenomes.RAST.CDS.5820 or Lelliottia_amnigena_S31_bc31__testmultiplegenomes.RAST.CDS.5821)

127. fumarate reductase (R_rxn08528), EC 1.3.99.1
   Fumarate + 2-Demethylmenaquinol 8 <=> Succinate + 2-Demethylmenaquinone 8  (cytosol)
   Genes: Lelliottia_amnigena_S31_bc31__testmultiplegenomes.RAST.CDS.1540 or Lelliottia_amnigena_S31_bc31__testmultiplegenomes.RAST.CDS.1540 or (Lelliottia_amnigena_S31_bc31__testmultiplegenomes.RAST.CDS.1544 and Lelliottia_amnigena_S31_bc31__testmultiplegenomes.RAST.CDS.1545 and Lelliottia_amnigena_S31_bc31__testmultiplegenomes.RAST.CDS.41 and Lelliottia_amnigena_S31_bc31__testmultiplegenomes.RAST.CDS.42)

128. quinone reductase (R_rxn08976), EC 1.6.5.2, 1.6.5.3
   H+ + NADH + 2-Demethylmenaquinone 8 => NAD+ + 2-Demethylmenaquinol 8  (cytosol)
   Genes: Lelliottia_amnigena_S31_bc31__testmultiplegenomes.RAST.CDS.4338 or Lelliottia_amnigena_S31_bc31__testmultiplegenomes.RAST.CDS.4827 or Lelliottia_amnigena_S31_bc31__testmultiplegenomes.RAST.CDS.4826 or Lelliottia_amnigena_S31_bc31__testmultiplegenomes.RAST.CDS.4337 or Lelliottia_amnigena_S31_bc31__testmultiplegenomes.RAST.CDS.4339

129. Trimethylamine N oxide reductase demethylmenaquinol 8 (R_rxn09315)
   H+ + 2-Demethylmenaquinol 8 + Trimethylamine N-oxide <=> H2O + 2-Demethylmenaquinone 8 + Trimethylamine  (cytosol)
   Genes: (Lelliottia_amnigena_S31_bc31__testmultiplegenomes.RAST.CDS.5825 or Lelliottia_amnigena_S31_bc31__testmultiplegenomes.RAST.CDS.5826 or Lelliottia_amnigena_S31_bc31__testmultiplegenomes.RAST.CDS.5823 or Lelliottia_amnigena_S31_bc31__testmultiplegenomes.RAST.CDS.5824 or Lelliottia_amnigena_S31_bc31__testmultiplegenomes.RAST.CDS.5822) or Lelliottia_amnigena_S31_bc31__testmultiplegenomes.RAST.CDS.5818 or (Lelliottia_amnigena_S31_bc31__testmultiplegenomes.RAST.CDS.5821 or Lelliottia_amnigena_S31_bc31__testmultiplegenomes.RAST.CDS.5820)

130. R02508 (R_rxn01816), EC 2.5.1.48
   H+ + Succinate + L-Cystathionine <=> L-Cysteine + O-Succinyl-L-homoserine  (cytosol)
   Genes: Lelliottia_amnigena_S31_bc31__testmultiplegenomes.RAST.CDS.2397

131. Gly Cys aminopeptidase (R_rxn12844), EC 3.4.11.2
   H2O + glycys <=> Glycine + L-Cysteine  (cytosol)
   Genes: (Lelliottia_amnigena_S31_bc31__testmultiplegenomes.RAST.CDS.5689 or Lelliottia_amnigena_S31_bc31__testmultiplegenomes.RAST.CDS.853) or Lelliottia_amnigena_S31_bc31__testmultiplegenomes.RAST.CDS.5998 or (Lelliottia_amnigena_S31_bc31__testmultiplegenomes.RAST.CDS.5756 or Lelliottia_amnigena_S31_bc31__testmultiplegenomes.RAST.CDS.5755) or (Lelliottia_amnigena_S31_bc31__testmultiplegenomes.RAST.CDS.3041 or Lelliottia_amnigena_S31_bc31__testmultiplegenomes.RAST.CDS.3043 or Lelliottia_amnigena_S31_bc31__testmultiplegenomes.RAST.CDS.3042 or Lelliottia_amnigena_S31_bc31__testmultiplegenomes.RAST.CDS.6760) or Lelliottia_amnigena_S31_bc31__testmultiplegenomes.RAST.CDS.5998 or (Lelliottia_amnigena_S31_bc31__testmultiplegenomes.RAST.CDS.6704 or Lelliottia_amnigena_S31_bc31__testmultiplegenomes.RAST.CDS.6705)

132. methionyl aminopeptidase (R_rxn12634)
   H2O + L glycinylglutamate <=> L-Glutamate + Glycine  (cytosol)
   Genes: (Lelliottia_amnigena_S31_bc31__testmultiplegenomes.RAST.CDS.853 or Lelliottia_amnigena_S31_bc31__testmultiplegenomes.RAST.CDS.5689) or Lelliottia_amnigena_S31_bc31__testmultiplegenomes.RAST.CDS.5998 or (Lelliottia_amnigena_S31_bc31__testmultiplegenomes.RAST.CDS.5756 or Lelliottia_amnigena_S31_bc31__testmultiplegenomes.RAST.CDS.5755) or (Lelliottia_amnigena_S31_bc31__testmultiplegenomes.RAST.CDS.6760 or Lelliottia_amnigena_S31_bc31__testmultiplegenomes.RAST.CDS.3041 or Lelliottia_amnigena_S31_bc31__testmultiplegenomes.RAST.CDS.3043 or Lelliottia_amnigena_S31_bc31__testmultiplegenomes.RAST.CDS.3042) or Lelliottia_amnigena_S31_bc31__testmultiplegenomes.RAST.CDS.5998 or (Lelliottia_amnigena_S31_bc31__testmultiplegenomes.RAST.CDS.6704 or Lelliottia_amnigena_S31_bc31__testmultiplegenomes.RAST.CDS.6705)

133. 10 Formyltetrahydrofolate L glutamate ligase ADP forming (R_rxn01210), EC 6.3.2.12, 6.3.2.17
   ATP + L-Glutamate + 10-Formyltetrahydrofolate => H+ + ADP + Phosphate + 10-Formyltetrahydrofolyl L-glutamate  (cytosol)
   Genes: (Lelliottia_amnigena_S31_bc31__testmultiplegenomes.RAST.CDS.6942 or Lelliottia_amnigena_S31_bc31__testmultiplegenomes.RAST.CDS.6943) and (Lelliottia_amnigena_S31_bc31__testmultiplegenomes.RAST.CDS.6942 or Lelliottia_amnigena_S31_bc31__testmultiplegenomes.RAST.CDS.6943)

134. gamma glutamyltranspeptidase family protein (R_rxn02792), EC 2.3.2.2
   H+ + L-Glutamate + L-3-Cyanoalanine => H2O + CO2 + Gamma-Glutamyl-3-aminopropiononitrile  (cytosol)
   Genes: Lelliottia_amnigena_S31_bc31__testmultiplegenomes.RAST.CDS.773 or Lelliottia_amnigena_S31_bc31__testmultiplegenomes.RAST.CDS.2719 or Lelliottia_amnigena_S31_bc31__testmultiplegenomes.RAST.CDS.772 or Lelliottia_amnigena_S31_bc31__testmultiplegenomes.RAST.CDS.2718 or Lelliottia_amnigena_S31_bc31__testmultiplegenomes.RAST.CDS.774 or Lelliottia_amnigena_S31_bc31__testmultiplegenomes.RAST.CDS.2720

135. methionyl aminopeptidase (R_rxn12640)
   H2O + alaglu <=> L-Glutamate + L-Alanine  (cytosol)
   Genes: (Lelliottia_amnigena_S31_bc31__testmultiplegenomes.RAST.CDS.853 or Lelliottia_amnigena_S31_bc31__testmultiplegenomes.RAST.CDS.5689) or Lelliottia_amnigena_S31_bc31__testmultiplegenomes.RAST.CDS.5998 or (Lelliottia_amnigena_S31_bc31__testmultiplegenomes.RAST.CDS.5755 or Lelliottia_amnigena_S31_bc31__testmultiplegenomes.RAST.CDS.5756) or (Lelliottia_amnigena_S31_bc31__testmultiplegenomes.RAST.CDS.6760 or Lelliottia_amnigena_S31_bc31__testmultiplegenomes.RAST.CDS.3041 or Lelliottia_amnigena_S31_bc31__testmultiplegenomes.RAST.CDS.3043 or Lelliottia_amnigena_S31_bc31__testmultiplegenomes.RAST.CDS.3042) or Lelliottia_amnigena_S31_bc31__testmultiplegenomes.RAST.CDS.5998 or (Lelliottia_amnigena_S31_bc31__testmultiplegenomes.RAST.CDS.6704 or Lelliottia_amnigena_S31_bc31__testmultiplegenomes.RAST.CDS.6705)

136. RXN0 6975c (R_rxn12633), EC 3.4.13.18
   H2O + alaasp <=> L-Alanine + L-Aspartate  (cytosol)
   Genes: (Lelliottia_amnigena_S31_bc31__testmultiplegenomes.RAST.CDS.5689 or Lelliottia_amnigena_S31_bc31__testmultiplegenomes.RAST.CDS.853) or Lelliottia_amnigena_S31_bc31__testmultiplegenomes.RAST.CDS.5998 or (Lelliottia_amnigena_S31_bc31__testmultiplegenomes.RAST.CDS.5755 or Lelliottia_amnigena_S31_bc31__testmultiplegenomes.RAST.CDS.5756) or (Lelliottia_amnigena_S31_bc31__testmultiplegenomes.RAST.CDS.3041 or Lelliottia_amnigena_S31_bc31__testmultiplegenomes.RAST.CDS.3043 or Lelliottia_amnigena_S31_bc31__testmultiplegenomes.RAST.CDS.3042 or Lelliottia_amnigena_S31_bc31__testmultiplegenomes.RAST.CDS.6760) or Lelliottia_amnigena_S31_bc31__testmultiplegenomes.RAST.CDS.5998 or (Lelliottia_amnigena_S31_bc31__testmultiplegenomes.RAST.CDS.6705 or Lelliottia_amnigena_S31_bc31__testmultiplegenomes.RAST.CDS.6704)

137. methionyl aminopeptidase (R_rxn12636)
   H2O + H+ + metala <=> L-Methionine + L-Alanine  (cytosol)
   Genes: (Lelliottia_amnigena_S31_bc31__testmultiplegenomes.RAST.CDS.853 or Lelliottia_amnigena_S31_bc31__testmultiplegenomes.RAST.CDS.5689) or Lelliottia_amnigena_S31_bc31__testmultiplegenomes.RAST.CDS.5998 or (Lelliottia_amnigena_S31_bc31__testmultiplegenomes.RAST.CDS.5756 or Lelliottia_amnigena_S31_bc31__testmultiplegenomes.RAST.CDS.5755) or (Lelliottia_amnigena_S31_bc31__testmultiplegenomes.RAST.CDS.6760 or Lelliottia_amnigena_S31_bc31__testmultiplegenomes.RAST.CDS.3043 or Lelliottia_amnigena_S31_bc31__testmultiplegenomes.RAST.CDS.3041 or Lelliottia_amnigena_S31_bc31__testmultiplegenomes.RAST.CDS.3042) or Lelliottia_amnigena_S31_bc31__testmultiplegenomes.RAST.CDS.5998 or (Lelliottia_amnigena_S31_bc31__testmultiplegenomes.RAST.CDS.6704 or Lelliottia_amnigena_S31_bc31__testmultiplegenomes.RAST.CDS.6705)

138. RXN0 6976c (R_rxn12639), EC 3.4.13.18
   H2O + alagln <=> L-Glutamine + L-Alanine  (cytosol)
   Genes: (Lelliottia_amnigena_S31_bc31__testmultiplegenomes.RAST.CDS.853 or Lelliottia_amnigena_S31_bc31__testmultiplegenomes.RAST.CDS.5689) or Lelliottia_amnigena_S31_bc31__testmultiplegenomes.RAST.CDS.5998 or (Lelliottia_amnigena_S31_bc31__testmultiplegenomes.RAST.CDS.5756 or Lelliottia_amnigena_S31_bc31__testmultiplegenomes.RAST.CDS.5755) or (Lelliottia_amnigena_S31_bc31__testmultiplegenomes.RAST.CDS.6760 or Lelliottia_amnigena_S31_bc31__testmultiplegenomes.RAST.CDS.3042 or Lelliottia_amnigena_S31_bc31__testmultiplegenomes.RAST.CDS.3043 or Lelliottia_amnigena_S31_bc31__testmultiplegenomes.RAST.CDS.3041) or Lelliottia_amnigena_S31_bc31__testmultiplegenomes.RAST.CDS.5998 or (Lelliottia_amnigena_S31_bc31__testmultiplegenomes.RAST.CDS.6705 or Lelliottia_amnigena_S31_bc31__testmultiplegenomes.RAST.CDS.6704)

139. RXN0 6977c (R_rxn12641), EC 3.4.13.18
   H2O + L-alanylglycine <=> L-Alanine + Glycine  (cytosol)
   Genes: (Lelliottia_amnigena_S31_bc31__testmultiplegenomes.RAST.CDS.5689 or Lelliottia_amnigena_S31_bc31__testmultiplegenomes.RAST.CDS.853) or Lelliottia_amnigena_S31_bc31__testmultiplegenomes.RAST.CDS.5998 or (Lelliottia_amnigena_S31_bc31__testmultiplegenomes.RAST.CDS.5756 or Lelliottia_amnigena_S31_bc31__testmultiplegenomes.RAST.CDS.5755) or (Lelliottia_amnigena_S31_bc31__testmultiplegenomes.RAST.CDS.6760 or Lelliottia_amnigena_S31_bc31__testmultiplegenomes.RAST.CDS.3043 or Lelliottia_amnigena_S31_bc31__testmultiplegenomes.RAST.CDS.3041 or Lelliottia_amnigena_S31_bc31__testmultiplegenomes.RAST.CDS.3042) or Lelliottia_amnigena_S31_bc31__testmultiplegenomes.RAST.CDS.5998 or (Lelliottia_amnigena_S31_bc31__testmultiplegenomes.RAST.CDS.6704 or Lelliottia_amnigena_S31_bc31__testmultiplegenomes.RAST.CDS.6705)

140. RXN0 6978c (R_rxn12642), EC 3.4.13.18
   H2O + L alaninylhistidine <=> L-Alanine + L-Histidine  (cytosol)
   Genes: (Lelliottia_amnigena_S31_bc31__testmultiplegenomes.RAST.CDS.5689 or Lelliottia_amnigena_S31_bc31__testmultiplegenomes.RAST.CDS.853) or Lelliottia_amnigena_S31_bc31__testmultiplegenomes.RAST.CDS.5998 or (Lelliottia_amnigena_S31_bc31__testmultiplegenomes.RAST.CDS.5756 or Lelliottia_amnigena_S31_bc31__testmultiplegenomes.RAST.CDS.5755) or (Lelliottia_amnigena_S31_bc31__testmultiplegenomes.RAST.CDS.3041 or Lelliottia_amnigena_S31_bc31__testmultiplegenomes.RAST.CDS.3043 or Lelliottia_amnigena_S31_bc31__testmultiplegenomes.RAST.CDS.3042 or Lelliottia_amnigena_S31_bc31__testmultiplegenomes.RAST.CDS.6760) or Lelliottia_amnigena_S31_bc31__testmultiplegenomes.RAST.CDS.5998 or (Lelliottia_amnigena_S31_bc31__testmultiplegenomes.RAST.CDS.6704 or Lelliottia_amnigena_S31_bc31__testmultiplegenomes.RAST.CDS.6705)

141. methionyl aminopeptidase (R_rxn12644)
   H2O + L alaninylthreonine <=> L-Alanine + L-Threonine  (cytosol)
   Genes: (Lelliottia_amnigena_S31_bc31__testmultiplegenomes.RAST.CDS.5689 or Lelliottia_amnigena_S31_bc31__testmultiplegenomes.RAST.CDS.853) or Lelliottia_amnigena_S31_bc31__testmultiplegenomes.RAST.CDS.5998 or (Lelliottia_amnigena_S31_bc31__testmultiplegenomes.RAST.CDS.5756 or Lelliottia_amnigena_S31_bc31__testmultiplegenomes.RAST.CDS.5755) or (Lelliottia_amnigena_S31_bc31__testmultiplegenomes.RAST.CDS.6760 or Lelliottia_amnigena_S31_bc31__testmultiplegenomes.RAST.CDS.3042 or Lelliottia_amnigena_S31_bc31__testmultiplegenomes.RAST.CDS.3043 or Lelliottia_amnigena_S31_bc31__testmultiplegenomes.RAST.CDS.3041) or Lelliottia_amnigena_S31_bc31__testmultiplegenomes.RAST.CDS.5998 or (Lelliottia_amnigena_S31_bc31__testmultiplegenomes.RAST.CDS.6704 or Lelliottia_amnigena_S31_bc31__testmultiplegenomes.RAST.CDS.6705)

142. RXN0 6974c (R_rxn12635), EC 3.4.13.18
   H2O + L Glycinylmethionine <=> L-Methionine + Glycine  (cytosol)
   Genes: (Lelliottia_amnigena_S31_bc31__testmultiplegenomes.RAST.CDS.853 or Lelliottia_amnigena_S31_bc31__testmultiplegenomes.RAST.CDS.5689) or Lelliottia_amnigena_S31_bc31__testmultiplegenomes.RAST.CDS.5998 or (Lelliottia_amnigena_S31_bc31__testmultiplegenomes.RAST.CDS.5755 or Lelliottia_amnigena_S31_bc31__testmultiplegenomes.RAST.CDS.5756) or (Lelliottia_amnigena_S31_bc31__testmultiplegenomes.RAST.CDS.3041 or Lelliottia_amnigena_S31_bc31__testmultiplegenomes.RAST.CDS.3043 or Lelliottia_amnigena_S31_bc31__testmultiplegenomes.RAST.CDS.3042 or Lelliottia_amnigena_S31_bc31__testmultiplegenomes.RAST.CDS.6760) or Lelliottia_amnigena_S31_bc31__testmultiplegenomes.RAST.CDS.5998 or (Lelliottia_amnigena_S31_bc31__testmultiplegenomes.RAST.CDS.6705 or Lelliottia_amnigena_S31_bc31__testmultiplegenomes.RAST.CDS.6704)

143. RXN0 6987c (R_rxn12637), EC 3.4.13.18
   H2O + glyasp <=> L-Aspartate + Glycine  (cytosol)
   Genes: (Lelliottia_amnigena_S31_bc31__testmultiplegenomes.RAST.CDS.853 or Lelliottia_amnigena_S31_bc31__testmultiplegenomes.RAST.CDS.5689) or Lelliottia_amnigena_S31_bc31__testmultiplegenomes.RAST.CDS.5998 or (Lelliottia_amnigena_S31_bc31__testmultiplegenomes.RAST.CDS.5755 or Lelliottia_amnigena_S31_bc31__testmultiplegenomes.RAST.CDS.5756) or (Lelliottia_amnigena_S31_bc31__testmultiplegenomes.RAST.CDS.6760 or Lelliottia_amnigena_S31_bc31__testmultiplegenomes.RAST.CDS.3043 or Lelliottia_amnigena_S31_bc31__testmultiplegenomes.RAST.CDS.3041 or Lelliottia_amnigena_S31_bc31__testmultiplegenomes.RAST.CDS.3042) or Lelliottia_amnigena_S31_bc31__testmultiplegenomes.RAST.CDS.5998 or (Lelliottia_amnigena_S31_bc31__testmultiplegenomes.RAST.CDS.6705 or Lelliottia_amnigena_S31_bc31__testmultiplegenomes.RAST.CDS.6704)

144. methionyl aminopeptidase (R_rxn12645)
   H2O + glyasn <=> Glycine + L-Asparagine  (cytosol)
   Genes: (Lelliottia_amnigena_S31_bc31__testmultiplegenomes.RAST.CDS.853 or Lelliottia_amnigena_S31_bc31__testmultiplegenomes.RAST.CDS.5689) or Lelliottia_amnigena_S31_bc31__testmultiplegenomes.RAST.CDS.5998 or (Lelliottia_amnigena_S31_bc31__testmultiplegenomes.RAST.CDS.5755 or Lelliottia_amnigena_S31_bc31__testmultiplegenomes.RAST.CDS.5756) or (Lelliottia_amnigena_S31_bc31__testmultiplegenomes.RAST.CDS.3042 or Lelliottia_amnigena_S31_bc31__testmultiplegenomes.RAST.CDS.3043 or Lelliottia_amnigena_S31_bc31__testmultiplegenomes.RAST.CDS.3041 or Lelliottia_amnigena_S31_bc31__testmultiplegenomes.RAST.CDS.6760) or Lelliottia_amnigena_S31_bc31__testmultiplegenomes.RAST.CDS.5998 or (Lelliottia_amnigena_S31_bc31__testmultiplegenomes.RAST.CDS.6704 or Lelliottia_amnigena_S31_bc31__testmultiplegenomes.RAST.CDS.6705)

145. RXN0 6983c (R_rxn12646), EC 3.4.13.18
   H2O + L glycinylglutamine <=> L-Glutamine + Glycine  (cytosol)
   Genes: (Lelliottia_amnigena_S31_bc31__testmultiplegenomes.RAST.CDS.5689 or Lelliottia_amnigena_S31_bc31__testmultiplegenomes.RAST.CDS.853) or Lelliottia_amnigena_S31_bc31__testmultiplegenomes.RAST.CDS.5998 or (Lelliottia_amnigena_S31_bc31__testmultiplegenomes.RAST.CDS.5755 or Lelliottia_amnigena_S31_bc31__testmultiplegenomes.RAST.CDS.5756) or (Lelliottia_amnigena_S31_bc31__testmultiplegenomes.RAST.CDS.6760 or Lelliottia_amnigena_S31_bc31__testmultiplegenomes.RAST.CDS.3042 or Lelliottia_amnigena_S31_bc31__testmultiplegenomes.RAST.CDS.3041 or Lelliottia_amnigena_S31_bc31__testmultiplegenomes.RAST.CDS.3043) or Lelliottia_amnigena_S31_bc31__testmultiplegenomes.RAST.CDS.5998 or (Lelliottia_amnigena_S31_bc31__testmultiplegenomes.RAST.CDS.6705 or Lelliottia_amnigena_S31_bc31__testmultiplegenomes.RAST.CDS.6704)

146. Gly Leu aminopeptidase (R_rxn12845), EC 3.4.11.2
   H2O + Glycylleucine <=> Glycine + L-Leucine  (cytosol)
   Genes: (Lelliottia_amnigena_S31_bc31__testmultiplegenomes.RAST.CDS.5689 or Lelliottia_amnigena_S31_bc31__testmultiplegenomes.RAST.CDS.853) or Lelliottia_amnigena_S31_bc31__testmultiplegenomes.RAST.CDS.5998 or (Lelliottia_amnigena_S31_bc31__testmultiplegenomes.RAST.CDS.5756 or Lelliottia_amnigena_S31_bc31__testmultiplegenomes.RAST.CDS.5755) or (Lelliottia_amnigena_S31_bc31__testmultiplegenomes.RAST.CDS.6760 or Lelliottia_amnigena_S31_bc31__testmultiplegenomes.RAST.CDS.3043 or Lelliottia_amnigena_S31_bc31__testmultiplegenomes.RAST.CDS.3041 or Lelliottia_amnigena_S31_bc31__testmultiplegenomes.RAST.CDS.3042) or Lelliottia_amnigena_S31_bc31__testmultiplegenomes.RAST.CDS.5998 or (Lelliottia_amnigena_S31_bc31__testmultiplegenomes.RAST.CDS.6704 or Lelliottia_amnigena_S31_bc31__testmultiplegenomes.RAST.CDS.6705)

147. Gly Phe aminopeptidase (R_rxn12846), EC 3.4.11.2
   H2O + Glycylphenylalanine <=> Glycine + L-Phenylalanine  (cytosol)
   Genes: (Lelliottia_amnigena_S31_bc31__testmultiplegenomes.RAST.CDS.5689 or Lelliottia_amnigena_S31_bc31__testmultiplegenomes.RAST.CDS.853) or Lelliottia_amnigena_S31_bc31__testmultiplegenomes.RAST.CDS.5998 or (Lelliottia_amnigena_S31_bc31__testmultiplegenomes.RAST.CDS.5755 or Lelliottia_amnigena_S31_bc31__testmultiplegenomes.RAST.CDS.5756) or (Lelliottia_amnigena_S31_bc31__testmultiplegenomes.RAST.CDS.3043 or Lelliottia_amnigena_S31_bc31__testmultiplegenomes.RAST.CDS.3041 or Lelliottia_amnigena_S31_bc31__testmultiplegenomes.RAST.CDS.3042 or Lelliottia_amnigena_S31_bc31__testmultiplegenomes.RAST.CDS.6760) or Lelliottia_amnigena_S31_bc31__testmultiplegenomes.RAST.CDS.5998 or (Lelliottia_amnigena_S31_bc31__testmultiplegenomes.RAST.CDS.6704 or Lelliottia_amnigena_S31_bc31__testmultiplegenomes.RAST.CDS.6705)